Organism: Homo sapiens

Components:
1. DPP4 (Dipeptidyl peptidase 4, UniProt P27487)
2. CXCL17 (C-X-C motif chemokine 17, UniProt Q6UXB2)
3. RPTN (Repetin, UniProt Q6XPR3)
4. VSIG10L (V-set and immunoglobulin domain-containing protein 10-like, UniProt Q86VR7)
5. FNDC5 (Fibronectin type III domain-containing protein 5, UniProt Q8NAU1)
6. C1orf116 (Specifically androgen-regulated gene protein, UniProt Q9BW04)

hu.MAP: huMAP3_06737.1
Evidence: machine learning method evidence used in automatic assertion (ECO:0008004)

Complex: Predicted complex C1orf116-CXCL17-DPP4-FNDC5 and others
Complex Portal accession: CPX-25213